Cell Envelope Biosynthesis in Asticcacaulis excentricus CB 48
Subsystem of EMBL GEMs Asticcacaulis excentricus CB 48, a genome-scale metabolic model of Asticcacaulis excentricus CB 48. It holds 111 reactions and 46 genes.
The model file names no subsystems; reactions are grouped by the subsystem or pathway that their identifiers have in BiGG, VMH, KEGG or MetaCyc, so a group may be only a fragment of its pathway.

reaction | equation | compartment | EC | gene rule | PMID
3OAR40: 3-oxoacyl-[acyl-carrier-protein] reductase (n-C4:0) | Acetoacetyl-ACP + H+ + Nicotinamide adenine dinucleotide phosphate - reduced <=> (3R)-3-Hydroxyacyl-[acyl-carrier protein] + Nicotinamide adenine dinucleotide phosphate | cytosol | 1.1.1.100 | WP_013478359.1 or WP_013478518.1 or WP_013479620.1 or WP_013479629.1 or WP_013480250.1 | -
3HAD40: 3-hydroxyacyl-[acyl-carrier-protein] dehydratase (n-C4:0) | (3R)-3-Hydroxyacyl-[acyl-carrier protein] => But-2-enoyl-[acyl-carrier protein] + H2O | cytosol | 4.2.1.58 | WP_013478300.1 or WP_013480316.1 | -
EAR40x: Enoyl-[acyl-carrier-protein] reductase (NADH) (n-C4:0) | But-2-enoyl-[acyl-carrier protein] + H+ + Nicotinamide adenine dinucleotide - reduced => Butyryl-ACP (n-C4:0ACP) + Nicotinamide adenine dinucleotide | cytosol | 2.3.1.- | WP_013478302.1 or WP_013479333.1 | -
3OAS60: 3-oxoacyl-[acyl-carrier-protein] synthase (n-C6:0) | Butyryl-ACP (n-C4:0ACP) + H+ + Malonyl-[acyl-carrier protein] => 3-Oxohexanoyl-[acyl-carrier protein] + Acyl carrier protein + CO2 | cytosol | 2.3.1.86 | WP_013478301.1 or WP_013479535.1 or WP_013480252.1 or WP_013480390.1 | -
3OAR60: 3-oxoacyl-[acyl-carrier-protein] reductase (n-C6:0) | 3-Oxohexanoyl-[acyl-carrier protein] + H+ + Nicotinamide adenine dinucleotide phosphate - reduced <=> (R)-3-Hydroxyhexanoyl-[acyl-carrier protein] + Nicotinamide adenine dinucleotide phosphate | cytosol | 2.3.1.86 | WP_013478359.1 or WP_013478518.1 or WP_013479620.1 or WP_013479629.1 or WP_013480250.1 | -
3HAD60: 3-hydroxyacyl-[acyl-carrier-protein] dehydratase (n-C6:0) | (R)-3-Hydroxyhexanoyl-[acyl-carrier protein] => H2O + Trans-Hex-2-enoyl-[acyl-carrier protein] | cytosol | 4.2.1.59 | WP_013478300.1 or WP_013480316.1 | -
EAR60x: Enoyl-[acyl-carrier-protein] reductase (NADH) (n-C6:0) | H+ + Nicotinamide adenine dinucleotide - reduced + Trans-Hex-2-enoyl-[acyl-carrier protein] => Hexanoyl-ACP (n-C6:0ACP) + Nicotinamide adenine dinucleotide | cytosol | 2.3.1.- | WP_013478302.1 or WP_013479333.1 | -
3OAS80: 3-oxoacyl-[acyl-carrier-protein] synthase (n-C8:0) | H+ + Hexanoyl-ACP (n-C6:0ACP) + Malonyl-[acyl-carrier protein] => 3-Oxooctanoyl-[acyl-carrier protein] + Acyl carrier protein + CO2 | cytosol | 2.3.1.86 | WP_013478301.1 or WP_013479535.1 or WP_013480252.1 or WP_013480390.1 | -
3OAR80: 3-oxoacyl-[acyl-carrier-protein] reductase (n-C8:0) | 3-Oxooctanoyl-[acyl-carrier protein] + H+ + Nicotinamide adenine dinucleotide phosphate - reduced <=> (R)-3-Hydroxyoctanoyl-[acyl-carrier protein] + Nicotinamide adenine dinucleotide phosphate | cytosol | 2.3.1.86 | WP_013478359.1 or WP_013478518.1 or WP_013479620.1 or WP_013479629.1 or WP_013480250.1 | -
3HAD80: 3-hydroxyacyl-[acyl-carrier-protein] dehydratase (n-C8:0) | (R)-3-Hydroxyoctanoyl-[acyl-carrier protein] => H2O + Trans-Oct-2-enoyl-[acyl-carrier protein] | cytosol | 4.2.1.59 | WP_013478300.1 or WP_013480316.1 | -
EAR80x: Enoyl-[acyl-carrier-protein] reductase (NADH) (n-C8:0) | H+ + Nicotinamide adenine dinucleotide - reduced + Trans-Oct-2-enoyl-[acyl-carrier protein] => Nicotinamide adenine dinucleotide + Octanoyl-ACP (n-C8:0ACP) | cytosol | 2.3.1.- | WP_013478302.1 or WP_013479333.1 | -
3OAS100: 3-oxoacyl-[acyl-carrier-protein] synthase (n-C10:0) | H+ + Malonyl-[acyl-carrier protein] + Octanoyl-ACP (n-C8:0ACP) => 3-Oxodecanoyl-[acyl-carrier protein] + Acyl carrier protein + CO2 | cytosol | 2.3.1.86 | WP_013478301.1 or WP_013479535.1 or WP_013480252.1 or WP_013480390.1 | -
3OAR100: 3-oxoacyl-[acyl-carrier-protein] reductase (n-C10:0) | 3-Oxodecanoyl-[acyl-carrier protein] + H+ + Nicotinamide adenine dinucleotide phosphate - reduced <=> (R)-3-Hydroxydecanoyl-[acyl-carrier protein] + Nicotinamide adenine dinucleotide phosphate | cytosol | 2.3.1.86 | WP_013478359.1 or WP_013478518.1 or WP_013479620.1 or WP_013479629.1 or WP_013480250.1 | -
3HAD100: 3-hydroxyacyl-[acyl-carrier-protein] dehydratase (n-C10:0) | (R)-3-Hydroxydecanoyl-[acyl-carrier protein] => H2O + Trans-Dec-2-enoyl-[acyl-carrier protein] | cytosol | 4.2.1.59 | WP_013478300.1 or WP_013480316.1 | -
EAR100x: Enoyl-[acyl-carrier-protein] reductase (NADH) (n-C10:0) | H+ + Nicotinamide adenine dinucleotide - reduced + Trans-Dec-2-enoyl-[acyl-carrier protein] => Decanoyl-ACP (n-C10:0ACP) + Nicotinamide adenine dinucleotide | cytosol | 2.3.1.- | WP_013478302.1 or WP_013479333.1 | -
3OAS120: 3-oxoacyl-[acyl-carrier-protein] synthase (n-C12:0) | Decanoyl-ACP (n-C10:0ACP) + H+ + Malonyl-[acyl-carrier protein] => 3-Oxododecanoyl-[acyl-carrier protein] + Acyl carrier protein + CO2 | cytosol | 2.3.1.86 | WP_013478301.1 or WP_013479535.1 or WP_013480252.1 or WP_013480390.1 | -
3OAR120: 3-oxoacyl-[acyl-carrier-protein] reductase (n-C12:0) | 3-Oxododecanoyl-[acyl-carrier protein] + H+ + Nicotinamide adenine dinucleotide phosphate - reduced <=> (R)-3-Hydroxydodecanoyl-[acyl-carrier protein] + Nicotinamide adenine dinucleotide phosphate | cytosol | 2.3.1.86 | WP_013478359.1 or WP_013478518.1 or WP_013479620.1 or WP_013479629.1 or WP_013480250.1 | -
3HAD120: 3-hydroxyacyl-[acyl-carrier-protein] dehydratase (n-C12:0) | (R)-3-Hydroxydodecanoyl-[acyl-carrier protein] => H2O + Trans-Dodec-2-enoyl-[acyl-carrier protein] | cytosol | 4.2.1.59 | WP_013478300.1 or WP_013480316.1 | -
EAR120x: Enoyl-[acyl-carrier-protein] reductase (NADH) (n-C12:0) | H+ + Nicotinamide adenine dinucleotide - reduced + Trans-Dodec-2-enoyl-[acyl-carrier protein] => Dodecanoyl-ACP (n-C12:0ACP) + Nicotinamide adenine dinucleotide | cytosol | 2.3.1.- | WP_013478302.1 or WP_013479333.1 | -
3OAS140: 3-oxoacyl-[acyl-carrier-protein] synthase (n-C14:0) | Dodecanoyl-ACP (n-C12:0ACP) + H+ + Malonyl-[acyl-carrier protein] => 3-Oxotetradecanoyl-[acyl-carrier protein] + Acyl carrier protein + CO2 | cytosol | 2.3.1.86 | WP_013478301.1 or WP_013479535.1 or WP_013480252.1 or WP_013480390.1 | -
3OAR140: 3-oxoacyl-[acyl-carrier-protein] reductase (n-C14:0) | 3-Oxotetradecanoyl-[acyl-carrier protein] + H+ + Nicotinamide adenine dinucleotide phosphate - reduced <=> (R)-3-Hydroxytetradecanoyl-[acyl-carrier protein] + Nicotinamide adenine dinucleotide phosphate | cytosol | 2.3.1.86 | WP_013478359.1 or WP_013478518.1 or WP_013479620.1 or WP_013479629.1 or WP_013480250.1 | -
3HAD140: 3-hydroxyacyl-[acyl-carrier-protein] dehydratase (n-C14:0) | (R)-3-Hydroxytetradecanoyl-[acyl-carrier protein] => H2O + Trans-Tetradec-2-enoyl-[acyl-carrier protein] | cytosol | 4.2.1.59 | WP_013478300.1 or WP_013480316.1 | -
EAR140x: Enoyl-[acyl-carrier-protein] reductase (NADH) (n-C14:0) | H+ + Nicotinamide adenine dinucleotide - reduced + Trans-Tetradec-2-enoyl-[acyl-carrier protein] => Myristoyl-ACP (n-C14:0ACP) + Nicotinamide adenine dinucleotide | cytosol | 2.3.1.- | WP_013478302.1 or WP_013479333.1 | -
3OAS160: 3-oxoacyl-[acyl-carrier-protein] synthase (n-C16:0) | H+ + Malonyl-[acyl-carrier protein] + Myristoyl-ACP (n-C14:0ACP) => 3-Oxohexadecanoyl-[acyl-carrier protein] + Acyl carrier protein + CO2 | cytosol | 2.3.1.86 | WP_013478301.1 or WP_013479535.1 or WP_013480252.1 or WP_013480390.1 | -
3OAR160: 3-oxoacyl-[acyl-carrier-protein] reductase (n-C16:0) | 3-Oxohexadecanoyl-[acyl-carrier protein] + H+ + Nicotinamide adenine dinucleotide phosphate - reduced <=> R-3-hydroxypalmitoyl-[acyl-carrier protein] + Nicotinamide adenine dinucleotide phosphate | cytosol | 2.3.1.86 | WP_013478359.1 or WP_013478518.1 or WP_013479620.1 or WP_013479629.1 or WP_013480250.1 | -
3HAD160: 3-hydroxyacyl-[acyl-carrier-protein] dehydratase (n-C16:0) | R-3-hydroxypalmitoyl-[acyl-carrier protein] => H2O + Trans-Hexadec-2-enoyl-[acyl-carrier protein] | cytosol | 4.2.1.59 | WP_013478300.1 or WP_013480316.1 | -
EAR160x: Enoyl-[acyl-carrier-protein] reductase (NADH) (n-C16:0) | H+ + Nicotinamide adenine dinucleotide - reduced + Trans-Hexadec-2-enoyl-[acyl-carrier protein] => Nicotinamide adenine dinucleotide + Palmitoyl-ACP (n-C16:0ACP) | cytosol | 1.3.1.9 | WP_013478302.1 or WP_013479333.1 | -
3OAS180: 3-oxoacyl-[acyl-carrier-protein] synthase (n-C18:0) | H+ + Malonyl-[acyl-carrier protein] + Palmitoyl-ACP (n-C16:0ACP) => 3-Oxooctadecanoyl-[acyl-carrier protein] + Acyl carrier protein + CO2 | cytosol | 2.3.1.41 | WP_013478301.1 or WP_013479535.1 or WP_013480252.1 or WP_013480390.1 | -
3OAR180: 3-oxoacyl-[acyl-carrier-protein] reductase (n-C18:0) | 3-Oxooctadecanoyl-[acyl-carrier protein] + H+ + Nicotinamide adenine dinucleotide phosphate - reduced <=> (R)-3-Hydroxyoctadecanoyl-[acyl-carrier protein] + Nicotinamide adenine dinucleotide phosphate | cytosol | 1.1.1.100 | WP_013478359.1 or WP_013478518.1 or WP_013479620.1 or WP_013479629.1 or WP_013480250.1 | -
3HAD180: 3-hydroxyacyl-[acyl-carrier-protein] dehydratase (n-C18:0) | (R)-3-Hydroxyoctadecanoyl-[acyl-carrier protein] => H2O + Trans-octadec-2-enoyl-[acyl-carrier protein] | cytosol | 4.2.1.61 | WP_013478300.1 or WP_013480316.1 | -
EAR180x: Enoyl-[acyl-carrier-protein] reductase (NADH) (n-C18:0) | H+ + Nicotinamide adenine dinucleotide - reduced + Trans-octadec-2-enoyl-[acyl-carrier protein] => Nicotinamide adenine dinucleotide + Octadecanoyl-ACP (n-C18:0ACP) | cytosol | 1.3.1.9 | WP_013478302.1 or WP_013479333.1 | -
EAR180y: Enoyl-[acyl-carrier-protein] reductase (NADPH) (n-C18:0) | H+ + Nicotinamide adenine dinucleotide phosphate - reduced + Trans-octadec-2-enoyl-[acyl-carrier protein] => Nicotinamide adenine dinucleotide phosphate + Octadecanoyl-ACP (n-C18:0ACP) | cytosol | 1.3.1.10 | WP_013478302.1 | -
AACPS1: Acyl-[acyl-carrier-protein] synthetase (n-C14:0) | Acyl carrier protein + ATP + Tetradecanoate (n-C14:0) => AMP + Myristoyl-ACP (n-C14:0ACP) + Diphosphate | cytosol | 6.2.1.20 | WP_013480374.1 or (WP_013480251.1 and WP_013480374.1) | -
AACPS2: Acyl-[acyl-carrier-protein] synthetase  (n-C14:1) | Acyl carrier protein + ATP + Tetradecenoate (n-C14:1) => AMP + Diphosphate + Cis-tetradec-7-enoyl-[acyl-carrier protein] (n-C14:1) | cytosol | 6.2.1.20 | WP_013480374.1 or (WP_013480251.1 and WP_013480374.1) | -
3OAS161: 3-oxoacyl-[acyl-carrier-protein] synthase (n-C16:1) | H+ + Malonyl-[acyl-carrier protein] + Cis-tetradec-7-enoyl-[acyl-carrier protein] (n-C14:1) => 3-oxo-cis-palm-9-eoyl-[acyl-carrier protein] + Acyl carrier protein + CO2 | cytosol | 2.3.1.41 | WP_013478301.1 or WP_013479535.1 or WP_013480252.1 or WP_013480390.1 | -
3OAR161: 3-oxoacyl-[acyl-carrier-protein] reductase (n-C16:1) | 3-oxo-cis-palm-9-eoyl-[acyl-carrier protein] + H+ + Nicotinamide adenine dinucleotide phosphate - reduced => (R)-3-hydroxy-cis-palm-9-eoyl-[acyl-carrier protein] + Nicotinamide adenine dinucleotide phosphate | cytosol | 1.1.1.100 | WP_013478359.1 or WP_013478518.1 or WP_013479620.1 or WP_013479629.1 or WP_013480250.1 | -
3HAD161: 3-hydroxyacyl-[acyl-carrier-protein] dehydratase (n-C16:1) | (R)-3-hydroxy-cis-palm-9-eoyl-[acyl-carrier protein] => H2O + Trans-3-cis-9-palmitoleoyl-[acyl-carrier protein] | cytosol | 4.2.1.61 | WP_013478300.1 or WP_013480316.1 | -
EAR161x: Enoyl-[acyl-carrier-protein] reductase (NADH) (n-C16:1) | H+ + Nicotinamide adenine dinucleotide - reduced + Trans-3-cis-9-palmitoleoyl-[acyl-carrier protein] => Cis-hexadec-9-enoyl-[acyl-carrier protein] (n-C16:1) + Nicotinamide adenine dinucleotide | cytosol | 1.3.1.9 | WP_013478302.1 or WP_013479333.1 | -
3OAS181: 3-oxoacyl-[acyl-carrier-protein] synthase (n-C18:1) | H+ + Cis-hexadec-9-enoyl-[acyl-carrier protein] (n-C16:1) + Malonyl-[acyl-carrier protein] => 3-oxo-cis-vacc-11-enoyl-[acyl-carrier protein] + Acyl carrier protein + CO2 | cytosol | 2.3.1.179 | WP_013478301.1 or WP_013479535.1 or WP_013480252.1 or WP_013480390.1 | -
3OAR181: 3-oxoacyl-[acyl-carrier-protein] reductase (n-C18:1) | 3-oxo-cis-vacc-11-enoyl-[acyl-carrier protein] + H+ + Nicotinamide adenine dinucleotide phosphate - reduced => (R)-3-hydroxy-cis-vacc-11-enoyl-[acyl-carrier protein] + Nicotinamide adenine dinucleotide phosphate | cytosol | 1.1.1.100 | WP_013478359.1 or WP_013478518.1 or WP_013479620.1 or WP_013479629.1 or WP_013480250.1 | -
3HAD181: 3-hydroxyacyl-[acyl-carrier-protein] dehydratase (n-C18:1) | (R)-3-hydroxy-cis-vacc-11-enoyl-[acyl-carrier protein] => H2O + Trans-3-cis-11-vacceoyl-[acyl-carrier protein] | cytosol | 4.2.1.61 | WP_013478300.1 or WP_013480316.1 | -
EAR181x: Enoyl-[acyl-carrier-protein] reductase (NADH) (n-C18:1) | H+ + Nicotinamide adenine dinucleotide - reduced + Trans-3-cis-11-vacceoyl-[acyl-carrier protein] => Nicotinamide adenine dinucleotide + Cis-octadec-11-enoyl-[acyl-carrier protein] (n-C18:1) | cytosol | 1.3.1.9 | WP_013478302.1 or WP_013479333.1 | -
EAR181y: Enoyl-[acyl-carrier-protein] reductase (NADPH) (n-C18:1) | H+ + Nicotinamide adenine dinucleotide phosphate - reduced + Trans-3-cis-11-vacceoyl-[acyl-carrier protein] => Nicotinamide adenine dinucleotide phosphate + Cis-octadec-11-enoyl-[acyl-carrier protein] (n-C18:1) | cytosol | 1.3.1.10 | WP_013478302.1 | -
AACPS3: Acyl-[acyl-carrier-protein] synthetase  (n-C16:0) | Acyl carrier protein + ATP + Hexadecanoate (n-C16:0) => AMP + Palmitoyl-ACP (n-C16:0ACP) + Diphosphate | cytosol | 6.2.1.20 | WP_013480374.1 or (WP_013480251.1 and WP_013480374.1) | -
AACPS4: Acyl-[acyl-carrier-protein] synthetase  (n-C16:1) | Acyl carrier protein + ATP + Hexadecenoate (n-C16:1) => AMP + Cis-hexadec-9-enoyl-[acyl-carrier protein] (n-C16:1) + Diphosphate | cytosol | - | WP_013480374.1 or (WP_013480251.1 and WP_013480374.1) | -
AACPS5: Acyl-[acyl-carrier-protein] synthetase  (n-C18:1) | Acyl carrier protein + ATP + Octadecenoate (n-C18:1) => AMP + Cis-octadec-11-enoyl-[acyl-carrier protein] (n-C18:1) + Diphosphate | cytosol | - | WP_013480374.1 or (WP_013480251.1 and WP_013480374.1) | -
AACPS6: Acyl-[acyl-carrier-protein] synthetase  (n-C18:0) | Acyl carrier protein + ATP + Octadecanoate (n-C18:0) => AMP + Octadecanoyl-ACP (n-C18:0ACP) + Diphosphate | cytosol | 6.2.1.20 | WP_013480251.1 and WP_013480374.1 | -
AACPS7: Acyl-[acyl-carrier-protein] synthetase  (n-C12:0) | Acyl carrier protein + ATP + Dodecanoate (n-C12:0) => AMP + Dodecanoyl-ACP (n-C12:0ACP) + Diphosphate | cytosol | 6.2.1. | WP_013480251.1 and WP_013480374.1 | -
AACPS9: Acyl-[acyl-carrier-protein] synthetase  (n-C8:0) | Acyl carrier protein + ATP + Octanoate (n-C8:0) => AMP + Octanoyl-ACP (n-C8:0ACP) + Diphosphate | cytosol | 6.2.1. | WP_013480251.1 and WP_013480374.1 | -
EAR161y: Enoyl-[acyl-carrier-protein] reductase (NADPH) (n-C16:1) | H+ + Nicotinamide adenine dinucleotide phosphate - reduced + Trans-3-cis-9-palmitoleoyl-[acyl-carrier protein] => Cis-hexadec-9-enoyl-[acyl-carrier protein] (n-C16:1) + Nicotinamide adenine dinucleotide phosphate | cytosol | 1.3.1.10 | WP_013478302.1 | -
EAR160y: Enoyl-[acyl-carrier-protein] reductase (NADPH) (n-C16:0) | H+ + Nicotinamide adenine dinucleotide phosphate - reduced + Trans-Hexadec-2-enoyl-[acyl-carrier protein] => Nicotinamide adenine dinucleotide phosphate + Palmitoyl-ACP (n-C16:0ACP) | cytosol | 1.3.1.10 | WP_013478302.1 | -
EAR140y: Enoyl-[acyl-carrier-protein] reductase (NADPH) (n-C14:0) | H+ + Nicotinamide adenine dinucleotide phosphate - reduced + Trans-Tetradec-2-enoyl-[acyl-carrier protein] => Myristoyl-ACP (n-C14:0ACP) + Nicotinamide adenine dinucleotide phosphate | cytosol | 2.3.1.86 | WP_013478302.1 | -
EAR120y: Enoyl-[acyl-carrier-protein] reductase (NADPH) (n-C12:0) | H+ + Nicotinamide adenine dinucleotide phosphate - reduced + Trans-Dodec-2-enoyl-[acyl-carrier protein] => Dodecanoyl-ACP (n-C12:0ACP) + Nicotinamide adenine dinucleotide phosphate | cytosol | 2.3.1.86 | WP_013478302.1 | -
EAR100y: Enoyl-[acyl-carrier-protein] reductase (NADPH) (n-C10:0) | H+ + Nicotinamide adenine dinucleotide phosphate - reduced + Trans-Dec-2-enoyl-[acyl-carrier protein] => Decanoyl-ACP (n-C10:0ACP) + Nicotinamide adenine dinucleotide phosphate | cytosol | 2.3.1.86 | WP_013478302.1 | -
T2DECAI: Trans-2-decenoyl-ACP isomerase | Trans-Dec-2-enoyl-[acyl-carrier protein] <=> Cis-dec-3-enoyl-[acyl-carrier protein] (n-C10:1) | cytosol | - | WP_013478300.1 or WP_013480316.1 | -
3OAS121: 3-oxoacyl-[acyl-carrier-protein] synthase (n-C12:1) | Cis-dec-3-enoyl-[acyl-carrier protein] (n-C10:1) + H+ + Malonyl-[acyl-carrier protein] => 3-oxo-cis-dodec-5-enoyl-[acyl-carrier protein] + Acyl carrier protein + CO2 | cytosol | 2.3.1.41 | WP_013478301.1 or WP_013479535.1 or WP_013480252.1 or WP_013480390.1 | -
3OAR121: 3-oxoacyl-[acyl-carrier-protein] reductase (n-C12:1) | 3-oxo-cis-dodec-5-enoyl-[acyl-carrier protein] + H+ + Nicotinamide adenine dinucleotide phosphate - reduced => (R)-3-hydroxy-cis-dodec-5-enoyl-[acyl-carrier protein] + Nicotinamide adenine dinucleotide phosphate | cytosol | 1.1.1.100 | WP_013478359.1 or WP_013478518.1 or WP_013479620.1 or WP_013479629.1 or WP_013480250.1 | -
3HAD121: 3-hydroxyacyl-[acyl-carrier-protein] dehydratase (n-C12:1) | (R)-3-hydroxy-cis-dodec-5-enoyl-[acyl-carrier protein] => H2O + Trans-3-cis-5-dodecenoyl-[acyl-carrier protein] | cytosol | 4.2.1.61 | WP_013478300.1 or WP_013480316.1 | -
EAR121x: Enoyl-[acyl-carrier-protein] reductase (NADH) (n-C12:1) | H+ + Nicotinamide adenine dinucleotide - reduced + Trans-3-cis-5-dodecenoyl-[acyl-carrier protein] => Cis-dodec-5-enoyl-[acyl-carrier protein] (n-C12:1) + Nicotinamide adenine dinucleotide | cytosol | 1.3.1.9 | WP_013478302.1 or WP_013479333.1 | -
3OAS141: 3-oxoacyl-[acyl-carrier-protein] synthase (n-C14:1) | Cis-dodec-5-enoyl-[acyl-carrier protein] (n-C12:1) + H+ + Malonyl-[acyl-carrier protein] => 3-oxo-cis-myristol-7-eoyl-[acyl-carrier protein] + Acyl carrier protein + CO2 | cytosol | 2.3.1.41 | WP_013478301.1 or WP_013479535.1 or WP_013480252.1 or WP_013480390.1 | -
3OAR141: 3-oxoacyl-[acyl-carrier-protein] reductase (n-C14:1) | 3-oxo-cis-myristol-7-eoyl-[acyl-carrier protein] + H+ + Nicotinamide adenine dinucleotide phosphate - reduced => (R)-3-hydroxy-cis-myristol-7-eoyl-[acyl-carrier protein] + Nicotinamide adenine dinucleotide phosphate | cytosol | 1.1.1.100 | WP_013478359.1 or WP_013478518.1 or WP_013479620.1 or WP_013479629.1 or WP_013480250.1 | -
3HAD141: 3-hydroxyacyl-[acyl-carrier-protein] dehydratase (n-C14:1) | (R)-3-hydroxy-cis-myristol-7-eoyl-[acyl-carrier protein] => H2O + Trans-3-cis-7-myristoleoyl-[acyl-carrier protein] | cytosol | 4.2.1.61 | WP_013478300.1 or WP_013480316.1 | -
EAR141x: Enoyl-[acyl-carrier-protein] reductase (NADH) (n-C14:1) | H+ + Nicotinamide adenine dinucleotide - reduced + Trans-3-cis-7-myristoleoyl-[acyl-carrier protein] => Nicotinamide adenine dinucleotide + Cis-tetradec-7-enoyl-[acyl-carrier protein] (n-C14:1) | cytosol | 1.3.1.9 | WP_013478302.1 or WP_013479333.1 | -
EAR141y: Enoyl-[acyl-carrier-protein] reductase (NADPH) (n-C14:1) | H+ + Nicotinamide adenine dinucleotide phosphate - reduced + Trans-3-cis-7-myristoleoyl-[acyl-carrier protein] => Nicotinamide adenine dinucleotide phosphate + Cis-tetradec-7-enoyl-[acyl-carrier protein] (n-C14:1) | cytosol | 1.3.1.10 | WP_013478302.1 | -
EAR121y: Enoyl-[acyl-carrier-protein] reductase (NADPH) (n-C12:1) | H+ + Nicotinamide adenine dinucleotide phosphate - reduced + Trans-3-cis-5-dodecenoyl-[acyl-carrier protein] => Cis-dodec-5-enoyl-[acyl-carrier protein] (n-C12:1) + Nicotinamide adenine dinucleotide phosphate | cytosol | 1.3.1.10 | WP_013478302.1 | -
EAR80y: Enoyl-[acyl-carrier-protein] reductase (NADPH) (n-C8:0) | H+ + Nicotinamide adenine dinucleotide phosphate - reduced + Trans-Oct-2-enoyl-[acyl-carrier protein] => Nicotinamide adenine dinucleotide phosphate + Octanoyl-ACP (n-C8:0ACP) | cytosol | 2.3.1.86 | WP_013478302.1 | -
EAR60y: Enoyl-[acyl-carrier-protein] reductase (NADPH) (n-C6:0) | H+ + Nicotinamide adenine dinucleotide phosphate - reduced + Trans-Hex-2-enoyl-[acyl-carrier protein] => Hexanoyl-ACP (n-C6:0ACP) + Nicotinamide adenine dinucleotide phosphate | cytosol | 2.3.1.86 | WP_013478302.1 | -
EAR40y: Enoyl-[acyl-carrier-protein] reductase (NADPH) (n-C4:0) | But-2-enoyl-[acyl-carrier protein] + H+ + Nicotinamide adenine dinucleotide phosphate - reduced => Butyryl-ACP (n-C4:0ACP) + Nicotinamide adenine dinucleotide phosphate | cytosol | 2.3.1.86 | WP_013478302.1 | -
ALAALAr: D-alanine-D-alanine ligase (reversible) | 2 D-Alanine + ATP <=> ADP + D-Alanyl-D-alanine + H+ + Phosphate | cytosol | 6.3.2.4 | WP_013479355.1 | -
UGMDDS: UDP-N-acetylmuramoyl-L-alanyl-D-glutamyl-meso-2,6-diaminopimeloyl-D-alanyl-D-alanine synthetase | D-Alanyl-D-alanine + ATP + UDP-N-acetylmuramoyl-L-alanyl-D-gamma-glutamyl-meso-2,6-diaminopimelate => ADP + H+ + Phosphate + UDP-N-acetylmuramoyl-L-alanyl-D-glutamyl-meso-2,6-diaminopimeloyl-D-alanyl-D-alanine | cytosol | 6.3.2.10 | WP_013479336.1 | -
PAPPT3: Phospho-N-acetylmuramoyl-pentapeptide-transferase (meso-2,6-diaminopimelate) | Undecaprenyl phosphate + UDP-N-acetylmuramoyl-L-alanyl-D-glutamyl-meso-2,6-diaminopimeloyl-D-alanyl-D-alanine => Undecaprenyl-diphospho-N-acetylmuramoyl-L-alanyl-D-glutamyl-meso-2,6-diaminopimeloyl-D-alanyl-D-alanine + UMP | cytosol | 2.7.8.13 | WP_013479335.1 | -
UAGPT3: UDP-N-acetylglucosamine-N-acetylmuramyl-(pentapeptide)pyrophosphoryl-undecaprenol N-acetylglucosamine transferase | UDP-N-acetyl-D-glucosamine + Undecaprenyl-diphospho-N-acetylmuramoyl-L-alanyl-D-glutamyl-meso-2,6-diaminopimeloyl-D-alanyl-D-alanine => H+ + Undecaprenyl-diphospho-N-acetylmuramoyl-(N-acetylglucosamine)-L-ala-D-glu-meso-2,6-diaminopimeloyl-D-ala-D-ala + UDP | cytosol | 2.4.1.227 | WP_013479281.1 | -
FACOAE160: Fatty-acid-CoA thioesterase (hexadecanoate) | H2O + Palmitoyl-CoA (n-C16:0CoA) => Coenzyme A + H+ + Hexadecanoate (n-C16:0) | cytosol | 3.1.2.22 | WP_041659479.1 | -
FACOAE80: Fatty-acid-CoA thioesterase (octanoate) | H2O + Octanoyl-CoA (n-C8:0CoA) => Coenzyme A + H+ + Octanoate (n-C8:0) | cytosol | - | - | -
FACOAL140t2pp: Fatty-acid-CoA ligase (tetradecanoate transport via vectoral Co-A coupling) | ATP [cytosol] + Coenzyme A [cytosol] + H+ [periplasm] + Tetradecanoate (n-C14:0) [periplasm] => AMP [cytosol] + H+ [cytosol] + Diphosphate [cytosol] + Tetradecanoyl-CoA (n-C14:0CoA) [cytosol] | several | - | - | -
FACOAE140: Fatty-acid-CoA thioesterase (tetradecanoate) | H2O + Tetradecanoyl-CoA (n-C14:0CoA) => Coenzyme A + H+ + Tetradecanoate (n-C14:0) | cytosol | 3.1.2.2 | WP_041659479.1 | -
FACOAL141t2pp: Fatty-acid-CoA ligase (tetradecenoate transport via vectoral Co-A coupling) | ATP [cytosol] + Coenzyme A [cytosol] + H+ [periplasm] + Tetradecenoate (n-C14:1) [periplasm] => AMP [cytosol] + H+ [cytosol] + Diphosphate [cytosol] + Tetradecenoyl-CoA (n-C14:1CoA) [cytosol] | several | - | - | -
FACOAL161t2pp: Fatty-acid-CoA ligase (hexadecenoate transport via vectoral Co-A coupling) | ATP [cytosol] + Coenzyme A [cytosol] + H+ [periplasm] + Hexadecenoate (n-C16:1) [periplasm] => AMP [cytosol] + H+ [cytosol] + Hexadecenoyl-CoA (n-C16:1CoA) [cytosol] + Diphosphate [cytosol] | several | - | - | -
FACOAE161: Fatty-acid-CoA thioesterase (hexadecenoate) | H2O + Hexadecenoyl-CoA (n-C16:1CoA) => Coenzyme A + H+ + Hexadecenoate (n-C16:1) | cytosol | - | WP_041659479.1 | -
FACOAL180t2pp: Fatty-acid-CoA ligase (octadecanoate transport via vectoral Co-A coupling) | ATP [cytosol] + Coenzyme A [cytosol] + H+ [periplasm] + Octadecanoate (n-C18:0) [periplasm] => AMP [cytosol] + H+ [cytosol] + Diphosphate [cytosol] + Stearoyl-CoA (n-C18:0CoA) [cytosol] | several | - | - | -
FACOAL181t2pp: Fatty-acid-CoA ligase (octadecenoate transport via vectoral Co-A coupling) | ATP [cytosol] + Coenzyme A [cytosol] + H+ [periplasm] + Octadecenoate (n-C18:1) [periplasm] => AMP [cytosol] + H+ [cytosol] + Octadecenoyl-CoA (n-C18:1CoA) [cytosol] + Diphosphate [cytosol] | several | - | - | -
G1PACT: Glucosamine-1-phosphate N-acetyltransferase | Acetyl-CoA + D-Glucosamine 1-phosphate => N-Acetyl-D-glucosamine 1-phosphate + Coenzyme A + H+ | cytosol | 2.3.1.157 | WP_013479014.1 | -
UAGDP: UDP-N-acetylglucosamine diphosphorylase | N-Acetyl-D-glucosamine 1-phosphate + H+ + UTP => Diphosphate + UDP-N-acetyl-D-glucosamine | cytosol | 2.7.7.23 | WP_013479014.1 | -
UAGCVT: UDP-N-acetylglucosamine 1-carboxyvinyltransferase | Phosphoenolpyruvate + UDP-N-acetyl-D-glucosamine => Phosphate + UDP-N-acetyl-3-O-(1-carboxyvinyl)-D-glucosamine | cytosol | 2.5.1.7 | WP_013478696.1 | -
UAPGR: UDP-N-acetylenolpyruvoylglucosamine reductase | H+ + Nicotinamide adenine dinucleotide phosphate - reduced + UDP-N-acetyl-3-O-(1-carboxyvinyl)-D-glucosamine => Nicotinamide adenine dinucleotide phosphate + UDP-N-acetylmuramate | cytosol | 1.3.1.98 | WP_013479276.1 | -
UAMAS: UDP-N-acetylmuramoyl-L-alanine synthetase | L-Alanine + ATP + UDP-N-acetylmuramate => ADP + H+ + Phosphate + UDP-N-acetylmuramoyl-L-alanine | cytosol | 6.3.2.8 | WP_013479277.1 | -
UAMAGS: UDP-N-acetylmuramoyl-L-alanyl-D-glutamate synthetase | ATP + D-Glutamate + UDP-N-acetylmuramoyl-L-alanine => ADP + H+ + Phosphate + UDP-N-acetylmuramoyl-L-alanyl-D-glutamate | cytosol | 6.3.2.9 | WP_013479334.1 | -
UAAGDS: UDP-N-acetylmuramoyl-L-alanyl-D-glutamyl-meso-2,6-diaminopimelate synthetase | Meso-2,6-Diaminoheptanedioate + ATP + UDP-N-acetylmuramoyl-L-alanyl-D-glutamate => ADP + H+ + Phosphate + UDP-N-acetylmuramoyl-L-alanyl-D-gamma-glutamyl-meso-2,6-diaminopimelate | cytosol | 6.3.2.13 | WP_013479337.1 | -
G1PCTYT: Alpha-D-glucose cytidylyltransferase | CTP + D-Glucose 1-phosphate + H+ <=> Diphosphate + CDP-glucose | cytosol | 2.7.7.33 | WP_013477617.1 | -
CDPGLC46DH: CDP glucose 4 6 dehydratase | CDP-glucose => H2O + CDP-4-dehydro-6-deoxy-D-glucose | cytosol | 4.2.1.45 | - | -
CDP4D6DGLCRx: CDP 4 dehydro 6 deoxyglucose reductase | H+ + Nicotinamide adenine dinucleotide - reduced + CDP-4-dehydro-6-deoxy-D-glucose => H2O + Nicotinamide adenine dinucleotide + CDP-4-dehydro-3-6-dideoxy-D-glucose | cytosol | - | - | -
CDPABEQS: CDP abequose synthase | H+ + Nicotinamide adenine dinucleotide - reduced + CDP-4-dehydro-3-6-dideoxy-D-glucose => Nicotinamide adenine dinucleotide + CDP-abequose | cytosol | - | - | -
UDCPAT: Abequosyl transferase | CDP-abequose + Undecaprenyl diphosphate galactose-rhamnose-mannose => CDP + H+ + Undecaprenyl diphosphate galactose-rhamnose-mannose-abequose | cytosol | - | - | -
OACT: O-antigen Acetyl-Transferase | Acetyl-CoA + Undecaprenyl diphosphate galactose-rhamnose-mannose-abequose => Coenzyme A + Undecaprenyl diphosphate galactose-rhamnose-mannose-abequose-acetyl | cytosol | - | - | -
G1PTT: Glucose-1-phosphate thymidylyltransferase | DTTP + D-Glucose 1-phosphate + H+ => DTDPglucose + Diphosphate | cytosol | 2.7.7.24 | WP_013479741.1 or WP_041658646.1 | -
TDPGDH: DTDPglucose 4,6-dehydratase | DTDPglucose => DTDP-4-dehydro-6-deoxy-D-glucose + H2O | cytosol | 4.2.1.46 | WP_013478440.1 or WP_013479743.1 or WP_013479759.1 | -
TDPDRE: DTDP-4-dehydrorhamnose 3,5-epimerase | DTDP-4-dehydro-6-deoxy-D-glucose => DTDP-4-dehydro-6-deoxy-L-mannose | cytosol | 5.1.3.13 | WP_013479744.1 | -
TDPDRR: DTDP-4-dehydrorhamnose reductase | DTDP-4-dehydro-6-deoxy-L-mannose + H+ + Nicotinamide adenine dinucleotide phosphate - reduced => DTDP-L-rhamnose + Nicotinamide adenine dinucleotide phosphate | cytosol | 1.1.1.133 | WP_013479742.1 | -
UDCPRT: Rhamnosyl transferase | DTDP-L-rhamnose + Undecaprenyl diphosphate galactose => DTDP + H+ + Undecaprenyl diphosphate galactose-rhamnose | cytosol | - | - | -
UDCPMT: Mannosyl transferase | GDP-D-mannose + Undecaprenyl diphosphate galactose-rhamnose => GDP + H+ + Undecaprenyl diphosphate galactose-rhamnose-mannose | cytosol | - | - | -
GALUi: UTP-glucose-1-phosphate uridylyltransferase (irreversible) | D-Glucose 1-phosphate + H+ + UTP => Diphosphate + UDPglucose | cytosol | 2.7.7.9 | WP_013477617.1 or WP_013479793.1 | -
UDPGD: UDPglucose 6-dehydrogenase | H2O + 2 Nicotinamide adenine dinucleotide + UDPglucose => 3 H+ + 2 Nicotinamide adenine dinucleotide - reduced + UDP-D-glucuronate | cytosol | 1.1.1.22 | WP_013479707.1 | -
GF6PTA: Glutamine-fructose-6-phosphate transaminase | D-Fructose 6-phosphate + L-Glutamine => D-Glucosamine 6-phosphate + L-Glutamate | cytosol | 2.6.1.16 | WP_013477628.1 or WP_013480814.1 | -
PGAMT: Phosphoglucosamine mutase | D-Glucosamine 1-phosphate <=> D-Glucosamine 6-phosphate | cytosol | 5.4.2.10 | WP_013479792.1 or WP_041658664.1 | -
GLUR: Glutamate racemase | D-Glutamate <=> L-Glutamate | cytosol | 5.1.1.3 | WP_041658644.1 | -
MI1PP: Myo-inositol 1-phosphatase | H2O + 1D-myo-Inositol 1-phosphate => Myo-Inositol + Phosphate | cytosol | 3.1.3.25 | WP_013479090.1 or WP_013479212.1 or WP_013480964.1 | -
UDCPDP: Undecaprenyl-diphosphatase | H2O + Undecaprenyl diphosphate => H+ + Phosphate + Undecaprenyl phosphate | cytosol | - | WP_013479573.1 | -
UDCPGT: Undecaprenol-phosphate galactosephosphotransferase | 2 H+ + Undecaprenyl phosphate + UDPgalactose => UMP + Undecaprenyl diphosphate galactose | cytosol | - | - | -
UDCPDPex: Undecaprenyl-diphosphatase (periplasm) | H2O + Undecaprenyl diphosphate => H+ + Phosphate + Undecaprenyl phosphate | extracellular space | - | WP_013479573.1 | -
GDPMNP: GDP-mannose phyrophosphatase | GDP-D-mannose + H2O => GMP + 2 H+ + D-Mannose 1-phosphate | cytosol | 3.6.1.21 | - | -
MAN1PT2: Mannose-1-phosphate guanylyltransferase (GDP) | GDP + H+ + D-Mannose 1-phosphate => GDP-D-mannose + Phosphate | cytosol | 2.7.7.22 | WP_013479710.1 | -